A KEGG organism pathway
Organism: Rickettsia peacockii (Prokaryotes > Bacteria > Alphaproteobacteria > Rickettsia)
The steps and any description are KEGG's general ones. This genome's genes are matched to them by orthology.

## Reactions
  UDP-N-acetyl-alpha-D-glucosamine => UDP-N-acetyl-3-(1-carboxyvinyl)-D-glucosamine. Phosphoenolpyruvate + UDP-N-acetyl-alpha-D-glucosamine <=> UDP-N-acetyl-3-(1-carboxyvinyl)-D-glucosamine + Orthophosphate (R00660, EC 2.5.1.7). Catalysed by UDP-N-acetylglucosamine 1-carboxyvinyltransferase: RPR_03515.
  UDP-N-acetyl-3-(1-carboxyvinyl)-D-glucosamine => UDP-N-acetylmuramate. UDP-N-acetylmuramate + NAD+ <=> UDP-N-acetyl-3-(1-carboxyvinyl)-D-glucosamine + NADH + H+ (R03191, EC 1.3.1.98). Catalysed by UDP-N-acetylmuramate dehydrogenase: murB (RPR_02145).
  UDP-N-acetylmuramate => UDP-N-acetylmuramoyl-L-alanine. ATP + UDP-N-acetylmuramate + L-Alanine <=> ADP + Orthophosphate + UDP-N-acetylmuramoyl-L-alanine (R03193, EC 6.3.2.8). Catalysed by UDP-N-acetylmuramate--alanine ligase: murC (RPR_02140).
  UDP-N-acetylmuramoyl-L-alanine => UDP-N-acetylmuramoyl-L-alanyl-D-glutamate. ATP + UDP-N-acetylmuramoyl-L-alanine + D-Glutamate <=> ADP + Orthophosphate + UDP-N-acetylmuramoyl-L-alanyl-D-glutamate (R02783, EC 6.3.2.9). Catalysed by UDP-N-acetylmuramoylalanine--D-glutamate ligase: murD (RPR_05725).
  UDP-N-acetylmuramoyl-L-alanyl-gamma-D-glutamyl-L-lysine + D-Alanyl-D-alanine => UDPMurNAc(oyl-L-Ala-D-gamma-Glu-L-Lys-D-Ala-D-Ala). ATP + UDP-N-acetylmuramoyl-L-alanyl-gamma-D-glutamyl-L-lysine + D-Alanyl-D-alanine <=> ADP + Orthophosphate + UDPMurNAc(oyl-L-Ala-D-gamma-Glu-L-Lys-D-Ala-D-Ala) (R04573, EC 6.3.2.10). Catalysed by UDP-N-acetylmuramoyl-tripeptide--D-alanyl-D-alanine ligase: RPR_04135.
  UDPMurNAc(oyl-L-Ala-D-gamma-Glu-L-Lys-D-Ala-D-Ala) + di-trans,poly-cis-Undecaprenyl phosphate => MurAc(oyl-L-Ala-D-gamma-Glu-L-Lys-D-Ala-D-Ala)-diphospho-undecaprenol. UDPMurNAc(oyl-L-Ala-D-gamma-Glu-L-Lys-D-Ala-D-Ala) + di-trans,poly-cis-Undecaprenyl phosphate <=> UMP + MurAc(oyl-L-Ala-D-gamma-Glu-L-Lys-D-Ala-D-Ala)-diphospho-undecaprenol (R05629, EC 2.7.8.13). Catalysed by phospho-N-acetylmuramoyl-pentapeptide-transferase: mraY (RPR_04140).
  MurAc(oyl-L-Ala-D-gamma-Glu-L-Lys-D-Ala-D-Ala)-diphospho-undecaprenol => Undecaprenyl-diphospho-N-acetylmuramoyl-(N-acetylglucosamine)-L-alanyl-gamma-D-glutamyl-L-lysyl-D-alanyl-D-alanine. MurAc(oyl-L-Ala-D-gamma-Glu-L-Lys-D-Ala-D-Ala)-diphospho-undecaprenol + UDP-N-acetyl-alpha-D-glucosamine <=> Undecaprenyl-diphospho-N-acetylmuramoyl-(N-acetylglucosamine)-L-alanyl-gamma-D-glutamyl-L-lysyl-D-alanyl-D-alanine + UDP (R05662, EC 2.4.1.227). Catalysed by UDP-N-acetylglucosamine--N-acetylmuramyl-(pentapeptide) pyrophosphoryl-undecaprenol N-acetylglucosamine transferase: murG (RPR_05715).
  UDP-N-acetylmuramoyl-L-alanyl-D-glutamate => UDP-N-acetylmuramoyl-L-alanyl-gamma-D-glutamyl-meso-2,6-diaminopimelate. ATP + UDP-N-acetylmuramoyl-L-alanyl-D-glutamate + meso-2,6-Diaminoheptanedioate <=> ADP + Orthophosphate + UDP-N-acetylmuramoyl-L-alanyl-gamma-D-glutamyl-meso-2,6-diaminopimelate (R02788, EC 6.3.2.13). Catalysed by UDP-N-acetylmuramoyl-L-alanyl-D-glutamate--2,6-diaminopimelate ligase: murE (RPR_04130).
  UDP-N-acetylmuramoyl-L-alanyl-gamma-D-glutamyl-meso-2,6-diaminopimelate + D-Alanyl-D-alanine => UDP-N-acetylmuramoyl-L-alanyl-D-glutamyl-6-carboxy-L-lysyl-D-alanyl-D-alanine. ATP + UDP-N-acetylmuramoyl-L-alanyl-gamma-D-glutamyl-meso-2,6-diaminopimelate + D-Alanyl-D-alanine <=> ADP + Orthophosphate + UDP-N-acetylmuramoyl-L-alanyl-D-glutamyl-6-carboxy-L-lysyl-D-alanyl-D-alanine (R04617, EC 6.3.2.10). Catalysed by UDP-N-acetylmuramoyl-tripeptide--D-alanyl-D-alanine ligase: RPR_04135.
  UDP-N-acetylmuramoyl-L-alanyl-D-glutamyl-6-carboxy-L-lysyl-D-alanyl-D-alanine + di-trans,poly-cis-Undecaprenyl phosphate => Undecaprenyl-diphospho-N-acetylmuramoyl-L-alanyl-D-glutamyl-meso-2,6-diaminopimeloyl-D-alanyl-D-alanine. UDP-N-acetylmuramoyl-L-alanyl-D-glutamyl-6-carboxy-L-lysyl-D-alanyl-D-alanine + di-trans,poly-cis-Undecaprenyl phosphate <=> UMP + Undecaprenyl-diphospho-N-acetylmuramoyl-L-alanyl-D-glutamyl-meso-2,6-diaminopimeloyl-D-alanyl-D-alanine (R05630, EC 2.7.8.13). Catalysed by phospho-N-acetylmuramoyl-pentapeptide-transferase: mraY.
  Undecaprenyl-diphospho-N-acetylmuramoyl-L-alanyl-D-glutamyl-meso-2,6-diaminopimeloyl-D-alanyl-D-alanine => Undecaprenyl-diphospho-N-acetylmuramoyl-(N-acetylglucosamine)-L-alanyl-D-glutamyl-meso-2,6-diaminopimeloyl-D-alanyl-D-alanine. Undecaprenyl-diphospho-N-acetylmuramoyl-L-alanyl-D-glutamyl-meso-2,6-diaminopimeloyl-D-alanyl-D-alanine + UDP-N-acetyl-alpha-D-glucosamine <=> Undecaprenyl-diphospho-N-acetylmuramoyl-(N-acetylglucosamine)-L-alanyl-D-glutamyl-meso-2,6-diaminopimeloyl-D-alanyl-D-alanine + UDP (R05032, EC 2.4.1.227). Catalysed by UDP-N-acetylglucosamine--N-acetylmuramyl-(pentapeptide) pyrophosphoryl-undecaprenol N-acetylglucosamine transferase: murG.
  UDP-N-acetyl-3-(1-carboxyvinyl)-D-glucosamine => UDP-N-acetylmuramate. UDP-N-acetylmuramate + NADP+ <=> UDP-N-acetyl-3-(1-carboxyvinyl)-D-glucosamine + NADPH + H+ (R03192, EC 1.3.1.98). Catalysed by UDP-N-acetylmuramate dehydrogenase: murB.
  D-Alanine <=> D-Alanyl-D-alanine. ATP + 2 D-Alanine <=> ADP + Orthophosphate + D-Alanyl-D-alanine (R01150, EC 6.3.2.4). Catalysed by D-alanine-D-alanine ligase: ddl (RPR_02150).
  trans,trans-Farnesyl diphosphate => di-trans,poly-cis-Undecaprenyl diphosphate. trans,trans-Farnesyl diphosphate + 8 Isopentenyl diphosphate <=> di-trans,poly-cis-Undecaprenyl diphosphate + 8 Diphosphate (R06447, EC 2.5.1.31). Catalysed by undecaprenyl diphosphate synthase: RPR_05565.

## Other genes on the map
  RPR_05485: multimodular transpeptidase-transglycosylase PBP 1A [K05366; EC 2.4.99.28, 3.4.16.4]
  RPR_05720: cell division protein FtsW [K03588; EC 2.4.99.28]
  RPR_04190: rod shape-determining protein rodA [K05837; EC 2.4.99.28]
  RPR_03760: penicillin-binding protein [K05515; EC 3.4.16.4]
  RPR_03745: cell division protein [K03587; EC 3.4.16.4]
  RPR_05845: penicillin-binding protein dacF precursor [K07258; EC 3.4.16.4]

This pathway is Peptidoglycan biosynthesis - Rickettsia peacockii.
KEGG pathway rpk00550
Class: Metabolism > Glycan biosynthesis and metabolism

Peptidoglycan is a macromolecule made of long aminosugar strands cross-linked by short peptides. It forms the cell wall in bacteria surrounding the cytoplasmic membrane. The glycan strands are typically comprised of repeating N-acetylglucosamine (GlcNAc) and N-acetylmuramic acid (MurNAc) disaccharides. Each MurNAc is linked to a peptide of three to five amino acid residues. Disaccharide subunits are first assembled on the cytoplasmic side of the bacterial membrane on a polyisoprenoid anchor (lipid I and II). Polymerization of disaccharide subunits by transglycosylases and cross-linking of glycan strands by transpeptidases occur on the other side of the membrane. Bacterial cell wall biosynthesis inhibitors form a major class of antibiotics.
